Clusters of the STRING functional association network
Organism: Aspergillus sclerotialis
Each line gives the genes, then the name.

PHISCL_09627 (Fructosyl amine oxygen oxidoreductase); PHISCL_08059 (Beta-eliminating lyase); PHISCL_07870 (Aminotransferase); PHISCL_07037 (C6 transcription factor); PHISCL_06566 (Uncharacterized protein); PHISCL_07940 (Threonine aldolase); PHISCL_05823 (Fructosyl amino acid oxidase); PHISCL_06292 (Glycine cleavage system P protein); PHISCL_06436 (Proline racemase); PHISCL_05613 (DAO domain-containing protein); PHISCL_05090 (Uncharacterized protein); PHISCL_04757 (5-aminolevulinate synthase); PHISCL_04505 (Alanine aminotransferase); PHISCL_05007 (Threonine aldolase); PHISCL_05821 (Rieske 2Fe-2S family protein); PHISCL_09048 (Threonine aldolase); PHISCL_08919 (Fructosyl amine oxygen oxidoreductase); PHISCL_07303 (Uncharacterized protein); PHISCL_08498 (Aminomethyltransferase); PHISCL_08936 (FAD dependent oxidoreductase); PHISCL_08086 (D-amino acid oxidase); PHISCL_02399 (Uncharacterized protein); PHISCL_02546 (DAO domain-containing protein); PHISCL_02464 (FAD dependent oxidoreductase); PHISCL_02400 (Zn(2)-C6 fungal-type domain-containing protein); PHISCL_02717 (D-amino acid oxidase); PHISCL_01502 (FAD dependent oxidoreductase superfamily); PHISCL_06636 (FAD dependent oxidoreductase); PHISCL_02264 (FAD dependent oxidoreductase); PHISCL_00853 (FAD dependent oxidoreductase); PHISCL_02471 (Fructosyl amino acid oxidase); PHISCL_01877 (Glycine cleavage system H protein); PHISCL_04219 (Serine hydroxymethyltransferase); PHISCL_03546 (Fructosyl amine oxygen oxidoreductase); PHISCL_02401 (C6 zinc finger); PHISCL_01737 (FAD dependent oxidoreductase superfamily) -> FAD dependent oxidoreductase, and Glycine metabolic process
PHISCL_09627 (Fructosyl amine oxygen oxidoreductase); PHISCL_08059 (Beta-eliminating lyase); PHISCL_07870 (Aminotransferase); PHISCL_07037 (C6 transcription factor); PHISCL_06566 (Uncharacterized protein); PHISCL_05823 (Fructosyl amino acid oxidase); PHISCL_06292 (Glycine cleavage system P protein); PHISCL_06436 (Proline racemase); PHISCL_05090 (Uncharacterized protein); PHISCL_04757 (5-aminolevulinate synthase); PHISCL_04505 (Alanine aminotransferase); PHISCL_05007 (Threonine aldolase); PHISCL_09048 (Threonine aldolase); PHISCL_08919 (Fructosyl amine oxygen oxidoreductase); PHISCL_07303 (Uncharacterized protein); PHISCL_08498 (Aminomethyltransferase); PHISCL_08936 (FAD dependent oxidoreductase); PHISCL_08086 (D-amino acid oxidase); PHISCL_02399 (Uncharacterized protein); PHISCL_02546 (DAO domain-containing protein); PHISCL_02464 (FAD dependent oxidoreductase); PHISCL_02400 (Zn(2)-C6 fungal-type domain-containing protein); PHISCL_02717 (D-amino acid oxidase); PHISCL_01502 (FAD dependent oxidoreductase superfamily); PHISCL_06636 (FAD dependent oxidoreductase); PHISCL_00853 (FAD dependent oxidoreductase); PHISCL_01877 (Glycine cleavage system H protein); PHISCL_04219 (Serine hydroxymethyltransferase); PHISCL_03546 (Fructosyl amine oxygen oxidoreductase); PHISCL_01737 (FAD dependent oxidoreductase superfamily) -> FAD dependent oxidoreductase, and Glycine metabolic process
PHISCL_09627 (Fructosyl amine oxygen oxidoreductase); PHISCL_08059 (Beta-eliminating lyase); PHISCL_07870 (Aminotransferase); PHISCL_07037 (C6 transcription factor); PHISCL_06566 (Uncharacterized protein); PHISCL_05823 (Fructosyl amino acid oxidase); PHISCL_06292 (Glycine cleavage system P protein); PHISCL_05090 (Uncharacterized protein); PHISCL_04757 (5-aminolevulinate synthase); PHISCL_04505 (Alanine aminotransferase); PHISCL_05007 (Threonine aldolase); PHISCL_09048 (Threonine aldolase); PHISCL_07303 (Uncharacterized protein); PHISCL_08498 (Aminomethyltransferase); PHISCL_08936 (FAD dependent oxidoreductase); PHISCL_01877 (Glycine cleavage system H protein); PHISCL_04219 (Serine hydroxymethyltransferase); PHISCL_03546 (Fructosyl amine oxygen oxidoreductase); PHISCL_01737 (FAD dependent oxidoreductase superfamily) -> Glycine metabolic process, and Sarcosine oxidase activity
PHISCL_09627 (Fructosyl amine oxygen oxidoreductase); PHISCL_07870 (Aminotransferase); PHISCL_06566 (Uncharacterized protein); PHISCL_06292 (Glycine cleavage system P protein); PHISCL_05090 (Uncharacterized protein); PHISCL_04505 (Alanine aminotransferase); PHISCL_09048 (Threonine aldolase); PHISCL_07303 (Uncharacterized protein); PHISCL_08498 (Aminomethyltransferase); PHISCL_08936 (FAD dependent oxidoreductase); PHISCL_01877 (Glycine cleavage system H protein); PHISCL_04219 (Serine hydroxymethyltransferase); PHISCL_03546 (Fructosyl amine oxygen oxidoreductase); PHISCL_01737 (FAD dependent oxidoreductase superfamily) -> Mixed, incl. Glycine metabolic process, and FAD dependent oxidoreductase, central domain
PHISCL_07870 (Aminotransferase); PHISCL_06292 (Glycine cleavage system P protein); PHISCL_04505 (Alanine aminotransferase); PHISCL_08498 (Aminomethyltransferase); PHISCL_01877 (Glycine cleavage system H protein); PHISCL_04219 (Serine hydroxymethyltransferase) -> Glycine catabolic process, and Serine binding
PHISCL_06436 (Proline racemase); PHISCL_08919 (Fructosyl amine oxygen oxidoreductase); PHISCL_08086 (D-amino acid oxidase); PHISCL_02399 (Uncharacterized protein); PHISCL_02546 (DAO domain-containing protein); PHISCL_02464 (FAD dependent oxidoreductase); PHISCL_02400 (Zn(2)-C6 fungal-type domain-containing protein); PHISCL_02717 (D-amino acid oxidase); PHISCL_01502 (FAD dependent oxidoreductase superfamily); PHISCL_06636 (FAD dependent oxidoreductase) -> D-amino-acid oxidase, and MTOX family
PHISCL_06436 (Proline racemase); PHISCL_08086 (D-amino acid oxidase); PHISCL_02717 (D-amino acid oxidase); PHISCL_01502 (FAD dependent oxidoreductase superfamily); PHISCL_06636 (FAD dependent oxidoreductase) -> D-amino acid oxidase, conserved site, and Cell activation
PHISCL_11264 (AMP_N domain-containing protein); PHISCL_09028 (Uncharacterized protein); PHISCL_07338 (Nucleotide-sugar transporter); PHISCL_10919 (DNA-directed RNA polymerase); PHISCL_06523 (AMP_N domain-containing protein); PHISCL_06430 (Pentafunctional AROM polypeptide); PHISCL_10169 (SUN domain protein Adg3); PHISCL_06481 (Endothelin-converting enzyme); PHISCL_09296 (Astacin domain-containing protein); PHISCL_04612 (Uncharacterized protein); PHISCL_01755 (Xaa-Pro aminopeptidase); PHISCL_05850 (Uncharacterized protein); PHISCL_01157 (Repressor protein); PHISCL_01778 (AMP_N domain-containing protein) -> Mixed, incl. Aminopeptidase P, N-terminal, and Shikimate 3-dehydrogenase (NADP+) activity
PHISCL_09028 (Uncharacterized protein); PHISCL_10169 (SUN domain protein Adg3); PHISCL_06481 (Endothelin-converting enzyme); PHISCL_09296 (Astacin domain-containing protein); PHISCL_04612 (Uncharacterized protein); PHISCL_05850 (Uncharacterized protein) -> Mixed, incl. SUN family, and Peptidase S9, serine active site
PHISCL_11074 (GMP_synt_C domain-containing protein); PHISCL_09737 (Glutamine amidotransferase); PHISCL_08545 (Adenosine deaminase); PHISCL_09430 (PNP_UDP_1 domain-containing protein); PHISCL_09652 (Adenine phosphoribosyltransferase); PHISCL_07748 (Adenosine kinase); PHISCL_07508 (Uncharacterized protein); PHISCL_07814 (Uncharacterized protein); PHISCL_07449 (Uncharacterized protein); PHISCL_08707 (Uridine nucleosidase); PHISCL_07624 (2,3-cyclic-nucleotide 2-phosphodiesterase); PHISCL_08375 (Inosine-5'-monophosphate dehydrogenase); PHISCL_06231 (Pyrimidine 5'-nucleotidase); PHISCL_06151 (Uncharacterized protein); PHISCL_06544 (Guanylate kinase); PHISCL_05536 (Adenylate kinase isoenzyme 6 homolog); PHISCL_06414 (Uracil phosphoribosyltransferase); PHISCL_05944 (Blasticidin-S deaminase); PHISCL_05248 (GMP synthase); ADK1 (Adenylate kinase); ADK2 (GTP:AMP phosphotransferase, mitochondrial); PHISCL_08148 (Uncharacterized protein); PHISCL_07775 (HAD superfamily hydrolase); PHISCL_07651 (CTP synthase); PHISCL_07625 (2,3-cyclic-nucleotide 2-phosphodiesterase); PHISCL_07540 (Uridylate kinase); PHISCL_08705 (Uncharacterized protein); PHISCL_09205 (Glutamine amidotransferase); PHISCL_09035 (Nucleoside Diphosphatase); PHISCL_02473 (5'-nucleotidase); PHISCL_02348 (Uncharacterized protein); PHISCL_02088 (Cytosine deaminase); PHISCL_02023 (Guanylate kinase); PHISCL_02316 (Uracil phosphoribosyltransferase); PHISCL_03198 (Ser Thr protein phosphatase); PHISCL_07479 (Uncharacterized protein); PHISCL_02847 (IMP-specific 5'-nucleotidase 1); PHISCL_01139 (AMP deaminase); PHISCL_00295 (Phosphoribosyltransferase); PHISCL_01890 (Guanosine-diphosphatase); AAH1 (Adenine deaminase); PHISCL_01150 (Cytidine deaminase); PHISCL_03370 (Uracil phosphoribosyltransferase); PHISCL_01383 (CBS PB1 domain-containing protein); PHISCL_03500 (Adenosine deaminase); PHISCL_01049 (AB hydrolase-1 domain-containing protein) -> Mixed, incl. Purine nucleoside monophosphate metabolic process, and Nucleoside metabolic process
PHISCL_11074 (GMP_synt_C domain-containing protein); PHISCL_09737 (Glutamine amidotransferase); PHISCL_08545 (Adenosine deaminase); PHISCL_09430 (PNP_UDP_1 domain-containing protein); PHISCL_09652 (Adenine phosphoribosyltransferase); PHISCL_07748 (Adenosine kinase); PHISCL_07508 (Uncharacterized protein); PHISCL_07449 (Uncharacterized protein); PHISCL_08707 (Uridine nucleosidase); PHISCL_07624 (2,3-cyclic-nucleotide 2-phosphodiesterase); PHISCL_08375 (Inosine-5'-monophosphate dehydrogenase); PHISCL_06231 (Pyrimidine 5'-nucleotidase); PHISCL_06544 (Guanylate kinase); PHISCL_06414 (Uracil phosphoribosyltransferase); PHISCL_05944 (Blasticidin-S deaminase); PHISCL_05248 (GMP synthase); ADK1 (Adenylate kinase); ADK2 (GTP:AMP phosphotransferase, mitochondrial); PHISCL_08148 (Uncharacterized protein); PHISCL_07775 (HAD superfamily hydrolase); PHISCL_07651 (CTP synthase); PHISCL_07625 (2,3-cyclic-nucleotide 2-phosphodiesterase); PHISCL_07540 (Uridylate kinase); PHISCL_08705 (Uncharacterized protein); PHISCL_09205 (Glutamine amidotransferase); PHISCL_02473 (5'-nucleotidase); PHISCL_02348 (Uncharacterized protein); PHISCL_02088 (Cytosine deaminase); PHISCL_02023 (Guanylate kinase); PHISCL_02316 (Uracil phosphoribosyltransferase); PHISCL_03198 (Ser Thr protein phosphatase); PHISCL_07479 (Uncharacterized protein); PHISCL_02847 (IMP-specific 5'-nucleotidase 1); PHISCL_01139 (AMP deaminase); PHISCL_00295 (Phosphoribosyltransferase); AAH1 (Adenine deaminase); PHISCL_01150 (Cytidine deaminase); PHISCL_03370 (Uracil phosphoribosyltransferase); PHISCL_01383 (CBS PB1 domain-containing protein); PHISCL_03500 (Adenosine deaminase); PHISCL_01049 (AB hydrolase-1 domain-containing protein) -> Mixed, incl. Purine nucleoside monophosphate metabolic process, and Pyrimidine-containing compound salvage
PHISCL_11074 (GMP_synt_C domain-containing protein); PHISCL_09737 (Glutamine amidotransferase); PHISCL_08545 (Adenosine deaminase); PHISCL_09430 (PNP_UDP_1 domain-containing protein); PHISCL_09652 (Adenine phosphoribosyltransferase); PHISCL_07748 (Adenosine kinase); PHISCL_07449 (Uncharacterized protein); PHISCL_08375 (Inosine-5'-monophosphate dehydrogenase); PHISCL_06231 (Pyrimidine 5'-nucleotidase); PHISCL_06544 (Guanylate kinase); PHISCL_05248 (GMP synthase); ADK1 (Adenylate kinase); ADK2 (GTP:AMP phosphotransferase, mitochondrial); PHISCL_08148 (Uncharacterized protein); PHISCL_07775 (HAD superfamily hydrolase); PHISCL_07651 (CTP synthase); PHISCL_08705 (Uncharacterized protein); PHISCL_09205 (Glutamine amidotransferase); PHISCL_02473 (5'-nucleotidase); PHISCL_02023 (Guanylate kinase); PHISCL_03198 (Ser Thr protein phosphatase); PHISCL_07479 (Uncharacterized protein); PHISCL_02847 (IMP-specific 5'-nucleotidase 1); PHISCL_01139 (AMP deaminase); PHISCL_00295 (Phosphoribosyltransferase); AAH1 (Adenine deaminase); PHISCL_01383 (CBS PB1 domain-containing protein); PHISCL_03500 (Adenosine deaminase); PHISCL_01049 (AB hydrolase-1 domain-containing protein) -> Purine nucleoside monophosphate metabolic process, and Purine nucleoside metabolic process
PHISCL_11074 (GMP_synt_C domain-containing protein); PHISCL_09737 (Glutamine amidotransferase); PHISCL_09652 (Adenine phosphoribosyltransferase); PHISCL_07748 (Adenosine kinase); PHISCL_07449 (Uncharacterized protein); PHISCL_08375 (Inosine-5'-monophosphate dehydrogenase); PHISCL_06544 (Guanylate kinase); PHISCL_05248 (GMP synthase); ADK1 (Adenylate kinase); ADK2 (GTP:AMP phosphotransferase, mitochondrial); PHISCL_07651 (CTP synthase); PHISCL_09205 (Glutamine amidotransferase); PHISCL_02473 (5'-nucleotidase); PHISCL_02023 (Guanylate kinase); PHISCL_07479 (Uncharacterized protein); PHISCL_01139 (AMP deaminase); PHISCL_00295 (Phosphoribosyltransferase); PHISCL_01383 (CBS PB1 domain-containing protein); PHISCL_01049 (AB hydrolase-1 domain-containing protein) -> Purine nucleoside monophosphate metabolic process, and Glutamine amidotransferase domain containing protein ChyE-like
PHISCL_11074 (GMP_synt_C domain-containing protein); PHISCL_09652 (Adenine phosphoribosyltransferase); PHISCL_07748 (Adenosine kinase); PHISCL_07449 (Uncharacterized protein); PHISCL_08375 (Inosine-5'-monophosphate dehydrogenase); PHISCL_06544 (Guanylate kinase); PHISCL_05248 (GMP synthase); ADK1 (Adenylate kinase); ADK2 (GTP:AMP phosphotransferase, mitochondrial); PHISCL_07651 (CTP synthase); PHISCL_02473 (5'-nucleotidase); PHISCL_01139 (AMP deaminase); PHISCL_01049 (AB hydrolase-1 domain-containing protein) -> Purine nucleoside monophosphate metabolic process, and Peptidase C26
PHISCL_10803 (TBC domain protein); PHISCL_10562 (TBC domain protein); PHISCL_00461 (Uncharacterized protein); PHISCL_03356 (Uncharacterized protein); PHISCL_00773 (Uncharacterized protein) -> Mixed, incl. Ubiquitin family, and Rab-GTPase-TBC domain
PHISCL_11074 (GMP_synt_C domain-containing protein); PHISCL_09652 (Adenine phosphoribosyltransferase); PHISCL_08375 (Inosine-5'-monophosphate dehydrogenase); PHISCL_06544 (Guanylate kinase); PHISCL_05248 (GMP synthase); PHISCL_07651 (CTP synthase) -> GMP metabolic process, and AMP salvage
PHISCL_07748 (Adenosine kinase); ADK1 (Adenylate kinase); ADK2 (GTP:AMP phosphotransferase, mitochondrial); PHISCL_01139 (AMP deaminase); PHISCL_01049 (AB hydrolase-1 domain-containing protein) -> AAA domain, and Purine nucleotide salvage
PHISCL_08545 (Adenosine deaminase); PHISCL_09430 (PNP_UDP_1 domain-containing protein); PHISCL_06231 (Pyrimidine 5'-nucleotidase); PHISCL_02847 (IMP-specific 5'-nucleotidase 1); AAH1 (Adenine deaminase); PHISCL_03500 (Adenosine deaminase) -> Inosine metabolic process, and Purine salvage
PHISCL_08707 (Uridine nucleosidase); PHISCL_07624 (2,3-cyclic-nucleotide 2-phosphodiesterase); PHISCL_06414 (Uracil phosphoribosyltransferase); PHISCL_07625 (2,3-cyclic-nucleotide 2-phosphodiesterase); PHISCL_07540 (Uridylate kinase); PHISCL_02348 (Uncharacterized protein); PHISCL_02088 (Cytosine deaminase); PHISCL_02316 (Uracil phosphoribosyltransferase); PHISCL_01150 (Cytidine deaminase); PHISCL_03370 (Uracil phosphoribosyltransferase) -> Pyrimidine-containing compound salvage, and AMP catabolic process
PHISCL_06414 (Uracil phosphoribosyltransferase); PHISCL_07540 (Uridylate kinase); PHISCL_02348 (Uncharacterized protein); PHISCL_02316 (Uracil phosphoribosyltransferase); PHISCL_03370 (Uracil phosphoribosyltransferase) -> UMP salvage, and UDP metabolic process
PHISCL_08707 (Uridine nucleosidase); PHISCL_07624 (2,3-cyclic-nucleotide 2-phosphodiesterase); PHISCL_07625 (2,3-cyclic-nucleotide 2-phosphodiesterase); PHISCL_02088 (Cytosine deaminase); PHISCL_01150 (Cytidine deaminase) -> Cytidine metabolic process, and AMP catabolic process
PHISCL_07814 (Uncharacterized protein); PHISCL_06151 (Uncharacterized protein); PHISCL_05536 (Adenylate kinase isoenzyme 6 homolog); PHISCL_09035 (Nucleoside Diphosphatase); PHISCL_01890 (Guanosine-diphosphatase) -> Uridine-diphosphatase activity, and Type I phosphodiesterase / nucleotide pyrophosphatase
PHISCL_10325 (Dihydrofolate reductase); PHISCL_09863 (Phosphoribosylglycinamide formyltransferase); PHISCL_08645 (Methylenetetrahydrofolate reductase); PHISCL_08397 (C-1-tetrahydrofolate synthase); PHISCL_07992 (Methylenetetrahydrofolate dehydrogenase); PHISCL_08859 (Phosphoribosylformylglycinamidine synthase); PHISCL_07714 (Bifunctional purine biosynthesis protein); PHISCL_06035 (Phosphoribosylaminoimidazole carboxylase); PHISCL_04582 (Thymidylate synthase); PHISCL_04373 (Urease accessory protein UreD); PHISCL_09372 (Bifunctional purine biosynthetic protein); PHISCL_03242 (Urease accessory protein UreD); PHISCL_08394 (Serine hydroxymethyltransferase); PHISCL_03712 (Formyltetrahydrofolate deformylase); PHISCL_02522 (ADSL_C); PHISCL_03963 (Methionyl-tRNA formyltransferase); PHISCL_07443 (Adenylosuccinate synthetase); PHISCL_05413 (Adenylosuccinate lyase); PHISCL_01549 (Amidophosphoribosyltransferase); PHISCL_02811 (Phosphoribosyl-aminoimidazole-succinocarboxamide synthase); PHISCL_00653 (Methylenetetrahydrofolate reductase); PHISCL_00404 (FAD dependent oxidoreductase); PHISCL_00767 (5-formyltetrahydrofolate cyclo-ligase) -> De novo IMP biosynthetic process, and Tetrahydrofolate interconversion
PHISCL_10325 (Dihydrofolate reductase); PHISCL_09863 (Phosphoribosylglycinamide formyltransferase); PHISCL_08645 (Methylenetetrahydrofolate reductase); PHISCL_08397 (C-1-tetrahydrofolate synthase); PHISCL_07992 (Methylenetetrahydrofolate dehydrogenase); PHISCL_07714 (Bifunctional purine biosynthesis protein); PHISCL_04582 (Thymidylate synthase); PHISCL_08394 (Serine hydroxymethyltransferase); PHISCL_03963 (Methionyl-tRNA formyltransferase); PHISCL_00653 (Methylenetetrahydrofolate reductase) -> One carbon pool by folate
PHISCL_09863 (Phosphoribosylglycinamide formyltransferase); PHISCL_08397 (C-1-tetrahydrofolate synthase); PHISCL_07992 (Methylenetetrahydrofolate dehydrogenase); PHISCL_07714 (Bifunctional purine biosynthesis protein); PHISCL_08394 (Serine hydroxymethyltransferase) -> Tetrahydrofolate dehydrogenase/cyclohydrolase, and Hydroxymethyl-, formyl- and related transferase activity
PHISCL_08859 (Phosphoribosylformylglycinamidine synthase); PHISCL_06035 (Phosphoribosylaminoimidazole carboxylase); PHISCL_04373 (Urease accessory protein UreD); PHISCL_09372 (Bifunctional purine biosynthetic protein); PHISCL_03242 (Urease accessory protein UreD); PHISCL_03712 (Formyltetrahydrofolate deformylase); PHISCL_02522 (ADSL_C); PHISCL_07443 (Adenylosuccinate synthetase); PHISCL_05413 (Adenylosuccinate lyase); PHISCL_01549 (Amidophosphoribosyltransferase); PHISCL_02811 (Phosphoribosyl-aminoimidazole-succinocarboxamide synthase) -> De novo IMP biosynthetic process, and Urease accessory protein UreD
PHISCL_08859 (Phosphoribosylformylglycinamidine synthase); PHISCL_06035 (Phosphoribosylaminoimidazole carboxylase); PHISCL_09372 (Bifunctional purine biosynthetic protein); PHISCL_01549 (Amidophosphoribosyltransferase); PHISCL_02811 (Phosphoribosyl-aminoimidazole-succinocarboxamide synthase) -> De novo IMP biosynthetic process
PHISCL_09450 (Uncharacterized protein); PHISCL_07760 (Phosphotransferase enzyme family); PHISCL_07480 (Uncharacterized protein); PHISCL_10959 (Uncharacterized protein); PHISCL_06865 (Uncharacterized protein); PHISCL_05723 (Phosphotransferase enzyme family); PHISCL_09451 (Uncharacterized protein); PHISCL_04409 (Uncharacterized protein); PHISCL_04079 (Phosphatase); PHISCL_04635 (Uncharacterized protein); PHISCL_04080 (Phosphatase); PHISCL_03203 (BZIP transcription factor HacA); PHISCL_04190 (Uncharacterized protein); PHISCL_02322 (Transcription factor); PHISCL_02396 (GAL4); PHISCL_00691 (Uncharacterized protein); PHISCL_05154 (Uncharacterized protein); PHISCL_00646 (Autophagy-related protein) -> Mixed, incl. JNK (c-Jun kinases) phosphorylation and  activation mediated by activated human TAK1, and RAF-independent MAPK1/3 activation
PHISCL_10331 (Phosphopantothenate-cysteine ligase); PHISCL_10533 (Glutaredoxin); PHISCL_09882 (Reductase small); PHISCL_10246 (Uncharacterized protein); PHISCL_08182 (Deoxycytidylate deaminase); PHISCL_07806 (DUF614 domain protein); PHISCL_06987 (Pantothenate kinase); PHISCL_06991 (Phosphopantothenate-cysteine ligase); PHISCL_07596 (Multidrug resistance protein fnx1); PHISCL_07506 (Ribonucleoside-diphosphate reductase); PHISCL_10247 (Deoxyuridine 5'-triphosphate nucleotidohydrolase); PHISCL_08643 (Thymidylate kinase); PHISCL_08644 (Queuine tRNA-ribosyltransferase accessory subunit 2); PHISCL_00262 (Queuine tRNA-ribosyltransferase catalytic subunit 1); PHISCL_05148 (Uncharacterized protein); PHISCL_04585 (Phosphopantothenoylcysteine decarboxylase); PHISCL_03918 (DUF614 domain-containing protein); PHISCL_03425 (Pantetheine-phosphate adenylyltransferase family protein); PHISCL_00100 (Serine hydrolase FSH1); PHISCL_00215 (Dephospho-CoA kinase) -> Coenzyme A biosynthetic process, and Deoxyribonucleotide biosynthetic process
PHISCL_10331 (Phosphopantothenate-cysteine ligase); PHISCL_10533 (Glutaredoxin); PHISCL_09882 (Reductase small); PHISCL_10246 (Uncharacterized protein); PHISCL_08182 (Deoxycytidylate deaminase); PHISCL_07596 (Multidrug resistance protein fnx1); PHISCL_07506 (Ribonucleoside-diphosphate reductase); PHISCL_10247 (Deoxyuridine 5'-triphosphate nucleotidohydrolase); PHISCL_08643 (Thymidylate kinase); PHISCL_05148 (Uncharacterized protein); PHISCL_00100 (Serine hydrolase FSH1) -> Deoxyribonucleotide biosynthetic process, and CoaB-like superfamily
PHISCL_10331 (Phosphopantothenate-cysteine ligase); PHISCL_08182 (Deoxycytidylate deaminase); PHISCL_07596 (Multidrug resistance protein fnx1); PHISCL_10247 (Deoxyuridine 5'-triphosphate nucleotidohydrolase); PHISCL_08643 (Thymidylate kinase); PHISCL_00100 (Serine hydrolase FSH1) -> 2-deoxyribonucleotide biosynthetic process, and CoaB-like superfamily
PHISCL_10533 (Glutaredoxin); PHISCL_09882 (Reductase small); PHISCL_10246 (Uncharacterized protein); PHISCL_07506 (Ribonucleoside-diphosphate reductase); PHISCL_05148 (Uncharacterized protein) -> Ribonucleoside-diphosphate reductase complex, and dTDP metabolic process
PHISCL_07760 (Phosphotransferase enzyme family); PHISCL_07480 (Uncharacterized protein); PHISCL_05723 (Phosphotransferase enzyme family); PHISCL_04079 (Phosphatase); PHISCL_04635 (Uncharacterized protein); PHISCL_04080 (Phosphatase); PHISCL_03203 (BZIP transcription factor HacA); PHISCL_04190 (Uncharacterized protein); PHISCL_02322 (Transcription factor); PHISCL_02396 (GAL4); PHISCL_00691 (Uncharacterized protein); PHISCL_05154 (Uncharacterized protein) -> RAF-independent MAPK1/3 activation, and JNK (c-Jun kinases) phosphorylation and  activation mediated by activated human TAK1
PHISCL_06987 (Pantothenate kinase); PHISCL_06991 (Phosphopantothenate-cysteine ligase); PHISCL_04585 (Phosphopantothenoylcysteine decarboxylase); PHISCL_03425 (Pantetheine-phosphate adenylyltransferase family protein); PHISCL_00215 (Dephospho-CoA kinase) -> Coenzyme A biosynthesis
PHISCL_05723 (Phosphotransferase enzyme family); PHISCL_04079 (Phosphatase); PHISCL_04635 (Uncharacterized protein); PHISCL_04080 (Phosphatase); PHISCL_03203 (BZIP transcription factor HacA); PHISCL_02322 (Transcription factor) -> Mixed, incl. Beta-propeller repeat, and Protein tyrosine/serine/threonine phosphatase activity
PHISCL_10927 (Gtp binding protein); PHISCL_10066 (6,7-dimethyl-8-ribityllumazine synthase); PHISCL_09730 (Nudix MutT family protein); PHISCL_08266 (Folic acid synthesis protein); PHISCL_08428 (GTP cyclohydrolase II); PHISCL_07511 (Folylpolyglutamate synthase); PHISCL_08178 (NAD dependent epimerase/dehydratase family); PHISCL_10608 (3,4-dihydroxy-2-butanone 4-phosphate synthase); PHISCL_05209 (Folic acid synthesis protein); PHISCL_05607 (Dihydroneopterin aldolase domain protein); PHISCL_05537 (Inosine triphosphate pyrophosphatase); PHISCL_04845 (Mur_ligase_M domain-containing protein); PHISCL_05116 (Gtp cyclohydrolase i); PHISCL_03481 (3,4-dihydroxy-2-butanone 4-phosphate synthase); PHISCL_04846 (Folylpolyglutamate synthase); PHISCL_02517 (Uncharacterized protein); PHISCL_02192 (Coronin); PHISCL_02313 (GTP cyclohydrolase); PHISCL_07510 (Folylpolyglutamate synthase); PHISCL_01369 (Riboflavin synthase); PHISCL_05323 (Nudix domain protein); PHISCL_03483 (F-box domain-containing protein); PHISCL_00414 (NGG1 interacting factor); PHISCL_01429 (Gtp binding protein) -> Folic acid-containing compound biosynthetic process, and Riboflavin metabolic process
PHISCL_10927 (Gtp binding protein); PHISCL_10066 (6,7-dimethyl-8-ribityllumazine synthase); PHISCL_08266 (Folic acid synthesis protein); PHISCL_08428 (GTP cyclohydrolase II); PHISCL_07511 (Folylpolyglutamate synthase); PHISCL_08178 (NAD dependent epimerase/dehydratase family); PHISCL_10608 (3,4-dihydroxy-2-butanone 4-phosphate synthase); PHISCL_05209 (Folic acid synthesis protein); PHISCL_05607 (Dihydroneopterin aldolase domain protein); PHISCL_04845 (Mur_ligase_M domain-containing protein); PHISCL_03481 (3,4-dihydroxy-2-butanone 4-phosphate synthase); PHISCL_04846 (Folylpolyglutamate synthase); PHISCL_02517 (Uncharacterized protein); PHISCL_02192 (Coronin); PHISCL_02313 (GTP cyclohydrolase); PHISCL_07510 (Folylpolyglutamate synthase); PHISCL_01369 (Riboflavin synthase); PHISCL_03483 (F-box domain-containing protein); PHISCL_01429 (Gtp binding protein) -> Riboflavin metabolic process, and Folic acid-containing compound biosynthetic process
